Organism: Vagococcus fluvialis. Proteins placed by automatic annotation (unreviewed entries).

Member: non-specific protein-tyrosine kinase (EC 2.7.10.2). Genes: CBF32_06500 (A0A369AZ87)
  L-tyrosyl-[protein] + ATP = O-phospho-L-tyrosyl-[protein] + ADP + H(+) [RHEA:10596]

Pathway: capsule polysaccharide biosynthesis (capsule biogenesis) in Vagococcus fluvialis.
